Organism: Mus musculus (translated from human by orthology)

Regulation collected from pathway and interaction resources:
- Atm (Serine-protein kinase ATM) acts on [this gene product] [SPIKE; PMID 17525332]
- Esr1 (Estrogen receptor) regulates transcription of [this gene product] [HTRIdb; PMID 18414489]
- Binding partners, no direction known: Exosc10 [HPRD, SPIKE; PMID 15231747]; Pin1 [HPRD, SPIKE; PMID 16169070]; Pin1rt1 [HPRD, SPIKE; PMID 16169070]; Skil [HPRD, SPIKE; PMID 15231748]; Smad9 [HPRD, SPIKE; PMID 15231748]

Target: Chpf
Identifier: Q6IQX7
Protein name: Chondroitin-polymerizing factor, non-catalytic subunit